Organism: Aspergillus nidulans FGSC A4. Proteins placed by automatic annotation (unreviewed entries).

Other members. Genes: ANIA_10290 (C8VN58)

Pathway: pyridoxal 5'-phosphate salvage (cofactor metabolism) in Aspergillus nidulans FGSC A4.
